Glucosinolate biosynthesis in Naumovozyma dairenensis (strain ATCC 10597 / BCRC 20456 / CBS 421 / NBRC 0211 / NRRL Y-12639)
Subsystem of Path2Models BMID000000142066, a genome-scale metabolic model of Naumovozyma dairenensis (strain ATCC 10597 / BCRC 20456 / CBS 421 / NBRC 0211 / NRRL Y-12639). It holds 3 reactions and 2 genes.
The model assigns no subsystems; reactions are grouped by the KEGG pathway of their KEGG reaction, so a group may be only a fragment of its pathway. Arrows are two-way because the pipeline did not curate directions.

1. L-Valine:2-oxoglutarate aminotransferase (MNXR32586_i), EC 2.6.1.42, 2.6.1.6
   3-methyl-2-oxobutanoate + L-glutamate <=> L-valine zwitterion + 2-oxoglutarate  (intracellular)
   Genes: BAT1 [NDAI_0D03470] or BAT2 [NDAI_0J02960]

2. L-Isoleucine:2-oxoglutarate aminotransferase (MNXR31743_i), EC 2.6.1.42, 2.6.1.67
   2-oxoglutarate + L-isoleucine zwitterion <=> (S)-3-methyl-2-oxovalerate + L-glutamate  (intracellular)
   Genes: BAT1 [NDAI_0D03470] or BAT2 [NDAI_0J02960]

3. L-Leucine:2-oxoglutarate aminotransferase (MNXR31792_i), EC 2.6.1.42, 2.6.1.6, 2.6.1.67
   4-methyl-2-oxopentanoate + L-glutamate <=> L-leucine zwitterion + 2-oxoglutarate  (intracellular)
   Genes: BAT1 [NDAI_0D03470] or BAT2 [NDAI_0J02960]

Genes: BAT1, BAT2